A KEGG organism pathway
Organism: Roseomonas gilardii (Prokaryotes > Bacteria > Alphaproteobacteria > Roseomonas)
Genes are placed on KEGG's reference pathway by orthology. The organism may not use every step.

[Reaction sequence 1]
1) D-Glucose 1-phosphate => dTDP-glucose. dTTP + D-Glucose 1-phosphate <=> Diphosphate + dTDP-glucose (R02328, EC 2.7.7.24). Catalysed by glucose-1-phosphate thymidylyltransferase: RGI145_18340, RGI145_22795.
2) dTDP-glucose => dTDP-4-oxo-6-deoxy-D-glucose. dTDP-glucose <=> dTDP-4-oxo-6-deoxy-D-glucose + H2O (R06513, EC 4.2.1.46). Catalysed by dTDP-glucose 4,6-dehydratase: RGI145_18345, RGI145_22805.
3) dTDP-4-oxo-6-deoxy-D-glucose <=> dTDP-4-dehydro-beta-L-rhamnose (R06514, EC 5.1.3.13). Catalysed by dTDP-4-dehydrorhamnose 3,5-epimerase: RGI145_01320, RGI145_22810.
4) dTDP-4-dehydro-beta-L-rhamnose => dTDP-L-rhamnose. dTDP-L-rhamnose + NADP+ <=> dTDP-4-dehydro-beta-L-rhamnose + NADPH + H+ (R02777, EC 1.1.1.133). Catalysed by dTDP-4-dehydrorhamnose reductase: RGI145_22800.

[Further reactions]
1D-myo-Inositol 3-phosphate => myo-Inositol. 1D-myo-Inositol 3-phosphate + H2O <=> myo-Inositol + Orthophosphate (R01187, EC 3.1.3.25). Catalysed by myo-inositol-1(or 4)-monophosphatase: RGI145_10230, RGI145_10870, RGI145_21945.
myo-Inositol => 2,4,6/3,5-Pentahydroxycyclohexanone. myo-Inositol + NAD+ <=> 2,4,6/3,5-Pentahydroxycyclohexanone + NADH + H+ (R01183, EC 1.1.1.18). Catalysed by myo-inositol 2-dehydrogenase / D-chiro-inositol 1-dehydrogenase: RGI145_21965, RGI145_22215.
D-Glucose => D-Glucose 6-phosphate. ATP + D-Glucose <=> ADP + D-Glucose 6-phosphate (R00299, EC 2.7.1.2). Catalysed by glucokinase: RGI145_15005.

[Compounds on the reference map, across all species]
D-Glucose; D-Glucose 6-phosphate; D-Glucose 1-phosphate; myo-Inositol; Streptomycin; dTDP-4-dehydro-beta-L-rhamnose; 2,4,6/3,5-Pentahydroxycyclohexanone; dTDP-glucose; Streptidine 6-phosphate; Streptomycin 6-phosphate; 1-Amino-1-deoxy-scyllo-inositol; Dihydrostreptomycin 6-phosphate; 1-Amino-1-deoxy-scyllo-inositol 4-phosphate; 1-Guanidino-1-deoxy-scyllo-inositol 4-phosphate; 1D-1-Guanidino-3-amino-1,3-dideoxy-scyllo-inositol; dTDP-L-rhamnose; dTDP-L-dihydrostreptose; 1D-myo-Inositol 3-phosphate; 1-Guanidino-1-deoxy-scyllo-inositol; 1D-1-Guanidino-1-deoxy-3-dehydro-scyllo-inositol; O-(1->4)-alpha-L-Dihydrostreptosyl-streptidine 6-phosphate; NDP-N-methyl-L-glucosamine; N1-Amidinostreptamine 6-phosphate; dTDP-4-oxo-6-deoxy-D-glucose

Name of this pathway: Streptomycin biosynthesis - Roseomonas gilardii
KEGG pathway rgi00521
Class: Metabolism > Biosynthesis of other secondary metabolites

Streptomycin is an aminocyclitol-aminoglycoside antibiotic produced by Streptomyces griseus. Streptomycin consists of aminocyclitol (streptidine), 6-deoxyhexose (streptose), and N-methyl-L-glucosamine moieties, which are formed by independent biosynthetic pathways. All of the moieties are derived from D-glucose. The streptidine moiety is synthesized via myo-inositol, which is then oxidized at C-1 and transaminated to give scyllo-inosamine. After phosphorylation, the compound is transamidinated by arginine. The same procedure is repeated at the C-3 position. The streptose moiety is made from D-glucose via a dTDP-glucose pathway. The exact biosynthetic route for the N-methyl-L-glucosamine moiety is unknown, though the biosynthetic gene cluster have been proposed.

[Modules complete in this genome]
dTDP-L-Rha biosynthesis, Glc-1P => dTDP-L-Rha (M00793)

[Related pathways]
Polyketide sugar unit biosynthesis
